Organism: Mus musculus
Source: Rat Genome Database disease ontology annotations
Evidence codes: ISO sequence orthology

Genes annotated directly (1):
- Gtpbp1 (GTP binding protein 1): ISO from OMIM; ISO from ClinVar PMID:25741868

Disease: NEURODEVELOPMENTAL DISORDER WITH CHARACTERISTIC FACIAL AND ECTODERMAL FEATURES AND TETRAPARESIS 1
This disease is an autosomal recessive disorder characterized by profound neurodevelopmental impairment, microcephaly, pathognomonic craniofacial features, ectodermal defects, and tetraparesis.
Identifier: DOID:9008751
Synonyms: NEDFET1
Parent terms: is a Neurodevelopmental Disorders
